MapMan bin: Vesicle trafficking > post-Golgi trafficking > target membrane fusion > regulation > regulatory protein (VPS45)
Species: Oryza brachyantha
Database: MapMan bin assignment (PLAZA 5.0)
Identifier: 22.3.5.2.1
Parent bin: Vesicle trafficking > post-Golgi trafficking > target membrane fusion > regulation

Genes assigned to this bin (1):
- OB02G21320
